Multi-process regulation > Rop-GTPase regulatory system > small GTPase (ROP)
Setaria italica, MapMan bin assignment (PLAZA 5.0)

Identifier: 27.4.1
Parent bin: Multi-process regulation > Rop-GTPase regulatory system

Genes assigned to this bin (7):
- Seita.1G380100
- Seita.3G080200
- Seita.4G102100
- Seita.3G181300
- Seita.1G316700
- Seita.1G109800
- Seita.1G140000
